Regulon: gene09297-v1.0-hybrid targets
Species: Fragaria vesca
Database: PlantRegMap
Method: promoter scan with the factor's binding motif, no further support

Genes with the motif in their promoter (131):
gene00255-v1.0-hybrid, gene00386-v1.0-hybrid, gene00550-v1.0-hybrid, gene00810-v1.0-hybrid, gene00867-v1.0-hybrid, gene01040-v1.0-hybrid, gene01083-v1.0-hybrid, gene01381-v1.0-hybrid, gene01624-v1.0-hybrid, gene02536-v1.0-hybrid, gene02576-v1.0-hybrid, gene02616-v1.0-hybrid, gene03560-v1.0-hybrid, gene03910-v1.0-hybrid, gene04221-v1.0-hybrid, gene04266-v1.0-hybrid, gene04368-v1.0-hybrid, gene04477-v1.0-hybrid, gene04496-v1.0-hybrid, gene05088-v1.0-hybrid, gene05657-v1.0-hybrid, gene05864-v1.0-hybrid, gene06123-v1.0-hybrid, gene06740-v1.0-hybrid, gene07375-v1.0-hybrid,
gene07376-v1.0-hybrid, gene07944-v1.0-hybrid, gene08160-v1.0-hybrid, gene08340-v1.0-hybrid, gene08373-v1.0-hybrid, gene08852-v1.0-hybrid, gene08938-v1.0-hybrid, gene09004-v1.0-hybrid, gene09852-v1.0-hybrid, gene10068-v1.0-hybrid, gene10496-v1.0-hybrid, gene10523-v1.0-hybrid, gene11039-v1.0-hybrid, gene11104-v1.0-hybrid, gene11489-v1.0-hybrid, gene11997-v1.0-hybrid, gene12011-v1.0-hybrid, gene12145-v1.0-hybrid, gene12207-v1.0-hybrid, gene12544-v1.0-hybrid, gene12545-v1.0-hybrid, gene12599-v1.0-hybrid, gene12675-v1.0-hybrid, gene13071-v1.0-hybrid, gene13331-v1.0-hybrid,
gene14118-v1.0-hybrid, gene14136-v1.0-hybrid, gene14156-v1.0-hybrid, gene14374-v1.0-hybrid, gene14489-v1.0-hybrid, gene14627-v1.0-hybrid, gene15349-v1.0-hybrid, gene15586-v1.0-hybrid, gene15711-v1.0-hybrid, gene16271-v1.0-hybrid, gene16328-v1.0-hybrid, gene17378-v1.0-hybrid, gene17446-v1.0-hybrid, gene18457-v1.0-hybrid, gene18640-v1.0-hybrid, gene18796-v1.0-hybrid, gene19312-v1.0-hybrid, gene20220-v1.0-hybrid, gene20482-v1.0-hybrid, gene20625-v1.0-hybrid, gene20744-v1.0-hybrid, gene21563-v1.0-hybrid, gene21685-v1.0-hybrid, gene21991-v1.0-hybrid, gene22243-v1.0-hybrid,
gene22326-v1.0-hybrid, gene22343-v1.0-hybrid, gene22582-v1.0-hybrid, gene22590-v1.0-hybrid, gene22671-v1.0-hybrid, gene23084-v1.0-hybrid, gene23374-v1.0-hybrid, gene23393-v1.0-hybrid, gene23709-v1.0-hybrid, gene23750-v1.0-hybrid, gene23789-v1.0-hybrid, gene23851-v1.0-hybrid, gene24075-v1.0-hybrid, gene24188-v1.0-hybrid, gene24226-v1.0-hybrid, gene24275-v1.0-hybrid, gene24359-v1.0-hybrid, gene25065-v1.0-hybrid, gene25768-v1.0-hybrid, gene25790-v1.0-hybrid, gene25896-v1.0-hybrid, gene25911-v1.0-hybrid, gene26202-v1.0-hybrid, gene26558-v1.0-hybrid, gene26600-v1.0-hybrid,
gene26811-v1.0-hybrid, gene26934-v1.0-hybrid, gene27193-v1.0-hybrid, gene27258-v1.0-hybrid, gene27353-v1.0-hybrid, gene27811-v1.0-hybrid, gene28271-v1.0-hybrid, gene29078-v1.0-hybrid, gene29138-v1.0-hybrid, gene29439-v1.0-hybrid, gene29568-v1.0-hybrid, gene29789-v1.0-hybrid, gene29917-v1.0-hybrid, gene29973-v1.0-hybrid, gene30507-v1.0-hybrid, gene30844-v1.0-hybrid, gene30995-v1.0-hybrid, gene31285-v1.0-hybrid, gene31287-v1.0-hybrid, gene31316-v1.0-hybrid, gene31736-v1.0-hybrid, gene32021-v1.0-hybrid, gene32254-v1.0-hybrid, gene32432-v1.0-hybrid, gene32501-v1.0-hybrid,
gene32532-v1.0-hybrid, gene34094-v1.0-hybrid, gene34208-v1.0-hybrid, gene34795-v1.0-hybrid, gene35151-v1.0-hybrid, gene35232-v1.0-hybrid
